Pentose phosphate pathway in Veronia pacifica

Class: Carbohydrate degradation. Proteins placed by automatic annotation (unreviewed entries).

Sub-pathway: D-ribose 5-phosphate from D-ribulose 5-phosphate (non-oxidative stage)
Step 1 of 1: ribose-5-phosphate isomerase (EC 5.3.1.6). Genes: rpiA (A8L45_17280, A0A1C3EDP1)
  aldehydo-D-ribose 5-phosphate = D-ribulose 5-phosphate [RHEA:14657]

Sub-pathway: D-glyceraldehyde 3-phosphate and beta-D-fructose 6-phosphate from D-ribose 5-phosphate and D-xylulose 5-phosphate (non-oxidative stage)
Step 2 of 3: transaldolase (EC 2.2.1.2). Genes: tal (A8L45_05205, A0A1C3EPB5)
  D-sedoheptulose 7-phosphate + D-glyceraldehyde 3-phosphate = D-erythrose 4-phosphate + beta-D-fructose 6-phosphate [RHEA:17053]

Sub-pathway: D-ribulose 5-phosphate from D-glucose 6-phosphate (oxidative stage)
Step 1 of 3: glucose-6-phosphate dehydrogenase (NADP(+)) (EC 1.1.1.49); glucose-6-phosphate dehydrogenase [NAD(P)(+)] (EC 1.1.1.363). Genes: zwf (A8L45_05015, A0A1C3EPZ3)
  D-glucose 6-phosphate + NADP(+) = 6-phospho-D-glucono-1,5-lactone + NADPH + H(+) [RHEA:15841]
Step 2 of 3: 6-phosphogluconolactonase (EC 3.1.1.31). Genes: pgl (A8L45_05020, A0A1C3EPT0)
  6-phospho-D-glucono-1,5-lactone + H2O = 6-phospho-D-gluconate + H(+) [RHEA:12556]
Step 3 of 3: phosphogluconate dehydrogenase (NADP(+)-dependent, decarboxylating) (EC 1.1.1.44). Genes: A8L45_05025 (A0A1C3EPU9)
  6-phospho-D-gluconate + NADP(+) = D-ribulose 5-phosphate + CO2 + NADPH [RHEA:10116]
